Organism: Bombilactobacillus apium. Proteins placed by automatic annotation (unreviewed entries).

Sub-pathway: (S)-lactate from pyruvate
Step 1 of 1: L-lactate dehydrogenase (EC 1.1.1.27). Genes: ldh (HU830_03895, A0A850QWX4), ldh (HU830_03450, A0A850QZW6)
  (S)-lactate + NAD(+) = pyruvate + NADH + H(+) [RHEA:23444]

Pathway: pyruvate fermentation to lactate (fermentation) in Bombilactobacillus apium.
